MapMan bin: Cellular respiration > oxidative phosphorylation > cytochrome c oxidase complex > accessory assembly components > membrane insertase component COX18/Oxa1
Species: Spirodela polyrhiza
Database: MapMan bin assignment (MapMan store resource 545)
Identifier: 2.4.5.3.6
Parent bin: Cellular respiration > oxidative phosphorylation > cytochrome c oxidase complex > accessory assembly components

Genes assigned to this bin (1):
- spipo1g0099800
